One subsystem of EMBL GEMs Leptospirillum ferrooxidans C2 3, a genome-scale metabolic model of Leptospirillum ferrooxidans C2 3: 3 reactions and 2 genes.
The model file names no subsystems; reactions are grouped by the subsystem or pathway that their identifiers have in BiGG, VMH, KEGG or MetaCyc, so a group may be only a fragment of its pathway.

- FMN + H2O -> Phosphate + Riboflavin in the cytosol. ACP1 FMN (EC 3.1.3.2), encoded by WP_014448427.1.
- GTP + 3 H2O -> Formate + 2 H+ + Diphosphate + 2 5 Diamino 6 hydroxy 4 5 phosphoribosylamino pyrimidine in the cytosol. GTP cyclohydrolase II, no gene assigned.
- H+ + H2O + 2 5 Diamino 6 hydroxy 4 5 phosphoribosylamino pyrimidine -> 5-Amino-6-(5'-phosphoribosylamino)uracil + Ammonium in the cytosol. Diaminohydroxyphosphoribosylaminopyrimidine deaminase, encoded by WP_014449173.1.

Genes: WP_014448427.1, WP_014449173.1

Subsystem: Riboflavin metabolism